Organism: Trochodendron aralioides
Source: MapMan bin assignment (PLAZA 5.0)

Component (1):
TAR633G1322

MapMan bin: RNA processing > mRNA silencing > transacting siRNA pathway > DRB4-DRB7.1 dsRNA-binding regulator complex
Identifier: 16.9.1.4
Parent bin: RNA processing > mRNA silencing > transacting siRNA pathway
Child terms with annotated genes: RNA processing > mRNA silencing > transacting siRNA pathway > DRB4-DRB7.1 dsRNA-binding regulator complex > component DRB4 (1)
